Terpenoid backbone biosynthesis - Rivularia sp. PCC 7116
KEGG pathway riv00900
Organism: Rivularia sp. PCC 7116 (Prokaryotes > Bacteria > Cyanobacteriota > Rivularia)
Derived from the reference map by orthology, which does not show that the pathway is active here.
Class: Metabolism > Metabolism of terpenoids and polyketides

[C5 isoprenoid biosynthesis, non-mevalonate pathway (module M00096, complete in this genome)]
1. D-Glyceraldehyde 3-phosphate + Pyruvate <=> 1-Deoxy-D-xylulose 5-phosphate. Pyruvate + D-Glyceraldehyde 3-phosphate <=> 1-Deoxy-D-xylulose 5-phosphate + CO2 (R05636, EC 2.2.1.7). Catalysed by 1-deoxy-D-xylulose-5-phosphate synthase: Riv7116_6843.
2. 1-Deoxy-D-xylulose 5-phosphate => 2-C-Methyl-D-erythritol 4-phosphate. 2-C-Methyl-D-erythritol 4-phosphate + NADP+ <=> 1-Deoxy-D-xylulose 5-phosphate + NADPH + H+ (R05688, EC 1.1.1.267). Catalysed by 1-deoxy-D-xylulose-5-phosphate reductoisomerase: Riv7116_1078.
3. 2-C-Methyl-D-erythritol 4-phosphate => 4-(Cytidine 5'-diphospho)-2-C-methyl-D-erythritol. 2-C-Methyl-D-erythritol 4-phosphate + CTP <=> 4-(Cytidine 5'-diphospho)-2-C-methyl-D-erythritol + Diphosphate (R05633, EC 2.7.7.60). Catalysed by 2-C-methyl-D-erythritol 4-phosphate cytidylyltransferase: Riv7116_1928.
4. 4-(Cytidine 5'-diphospho)-2-C-methyl-D-erythritol => 2-Phospho-4-(cytidine 5'-diphospho)-2-C-methyl-D-erythritol. 4-(Cytidine 5'-diphospho)-2-C-methyl-D-erythritol + ATP <=> 2-Phospho-4-(cytidine 5'-diphospho)-2-C-methyl-D-erythritol + ADP (R05634, EC 2.7.1.148). Catalysed by 4-diphosphocytidyl-2-C-methyl-D-erythritol kinase: Riv7116_4347.
5. 2-Phospho-4-(cytidine 5'-diphospho)-2-C-methyl-D-erythritol => 2-C-Methyl-D-erythritol 2,4-cyclodiphosphate. 2-Phospho-4-(cytidine 5'-diphospho)-2-C-methyl-D-erythritol <=> 2-C-Methyl-D-erythritol 2,4-cyclodiphosphate + CMP (R05637, EC 4.6.1.12). Catalysed by 2-C-methyl-D-erythritol 2,4-cyclodiphosphate synthase: Riv7116_0807.
6. 2-C-Methyl-D-erythritol 2,4-cyclodiphosphate => 1-Hydroxy-2-methyl-2-butenyl 4-diphosphate. 2-C-Methyl-D-erythritol 2,4-cyclodiphosphate + 2 Reduced ferredoxin <=> 1-Hydroxy-2-methyl-2-butenyl 4-diphosphate + H2O + 2 Oxidized ferredoxin (R08689, EC 1.17.7.1). Catalysed by (E)-4-hydroxy-3-methylbut-2-enyl-diphosphate synthase: Riv7116_1939. Alternatively: 1-Hydroxy-2-methyl-2-butenyl 4-diphosphate + H2O + Oxidized flavodoxin <=> 2-C-Methyl-D-erythritol 2,4-cyclodiphosphate + Reduced flavodoxin (R10859, EC 1.17.7.3). Catalysed by (E)-4-hydroxy-3-methylbut-2-enyl-diphosphate synthase: Riv7116_1939.
7. 1-Hydroxy-2-methyl-2-butenyl 4-diphosphate => Isopentenyl diphosphate. 1-Hydroxy-2-methyl-2-butenyl 4-diphosphate + 2 Reduced ferredoxin + 2 H+ <=> Isopentenyl diphosphate + 2 Oxidized ferredoxin + H2O (R05884, EC 1.17.7.4). Catalysed by 4-hydroxy-3-methylbut-2-en-1-yl diphosphate reductase: Riv7116_3909.
8. Isopentenyl diphosphate <=> Dimethylallyl diphosphate (R01123, EC 5.3.3.2). Catalysed by isopentenyl-diphosphate Delta-isomerase: Riv7116_6014.

[C10-C20 isoprenoid biosynthesis, bacteria (module M00364, complete in this genome)]
1. Dimethylallyl diphosphate + Isopentenyl diphosphate => Geranyl diphosphate. Dimethylallyl diphosphate + Isopentenyl diphosphate <=> Diphosphate + Geranyl diphosphate (R01658, EC 2.5.1.1). Catalysed by geranylgeranyl diphosphate synthase, type II: Riv7116_4467.
2. Geranyl diphosphate + Isopentenyl diphosphate => trans,trans-Farnesyl diphosphate. Geranyl diphosphate + Isopentenyl diphosphate <=> Diphosphate + trans,trans-Farnesyl diphosphate (R02003, EC 2.5.1.10). Catalysed by geranylgeranyl diphosphate synthase, type II: Riv7116_4467.
3. trans,trans-Farnesyl diphosphate + Isopentenyl diphosphate => Geranylgeranyl diphosphate. trans,trans-Farnesyl diphosphate + Isopentenyl diphosphate <=> Diphosphate + Geranylgeranyl diphosphate (R02061, EC 2.5.1.29). Catalysed by geranylgeranyl diphosphate synthase, type II: Riv7116_4467.

[Further reactions]
- trans-Anhydromevalonate 5-phosphate => Isopentenyl phosphate. trans-Anhydromevalonate 5-phosphate <=> Isopentenyl phosphate + CO2 (R12895, EC 4.1.1.126). Catalysed by flavin prenyltransferase: Riv7116_0942.
- 1-Hydroxy-2-methyl-2-butenyl 4-diphosphate => Dimethylallyl diphosphate. Dimethylallyl diphosphate + 2 Oxidized ferredoxin + H2O <=> 1-Hydroxy-2-methyl-2-butenyl 4-diphosphate + 2 Reduced ferredoxin + 2 H+ (R08210, EC 1.17.7.4). Catalysed by 4-hydroxy-3-methylbut-2-en-1-yl diphosphate reductase: Riv7116_3909.
- Geranyl diphosphate => all-trans-Nonaprenyl diphosphate. Geranyl diphosphate + 7 Isopentenyl diphosphate <=> all-trans-Nonaprenyl diphosphate + 7 Diphosphate (R09250, EC 2.5.1.84). Catalysed by all-trans-nonaprenyl-diphosphate synthase: Riv7116_1590.
- trans,trans-Farnesyl diphosphate => di-trans,poly-cis-Undecaprenyl diphosphate. trans,trans-Farnesyl diphosphate + 8 Isopentenyl diphosphate <=> di-trans,poly-cis-Undecaprenyl diphosphate + 8 Diphosphate (R06447, EC 2.5.1.31). Catalysed by undecaprenyl diphosphate synthase: Riv7116_0164, Riv7116_0848.
- Geranylgeranyl diphosphate => Phytyl diphosphate. Geranylgeranyl diphosphate + 3 H+ + 3 NADPH <=> Phytyl diphosphate + 3 NADP+ (R02063, EC 1.3.1.83). Catalysed by geranylgeranyl diphosphate/geranylgeranyl-bacteriochlorophyllide a reductase: Riv7116_2307.
- Geranylgeranyl diphosphate => all-trans-Nonaprenyl diphosphate. Geranylgeranyl diphosphate + 5 Isopentenyl diphosphate <=> all-trans-Nonaprenyl diphosphate + 5 Diphosphate (R09251, EC 2.5.1.85). Catalysed by all-trans-nonaprenyl-diphosphate synthase: Riv7116_1590.

[Modules complete in this genome]
- C10-C20 isoprenoid biosynthesis, bacteria (M00364)
- C5 isoprenoid biosynthesis, non-mevalonate pathway (M00096)
